Aromatic amino acid biosynthesis in Pelagovum pacificum SM1903

Genome GCF_016134045.1 (Alphaproteobacteria); 17 of 23 orthologous groups present.

- AroG2, 3-deoxy-D-arabino-heptulosonate 7-phosphate (DAHP) synthase (COG3200; EC 2.5.1.54): I8N54_RS09375 (WP_140192816.1, 456 aa)
  D-erythrose 4-phosphate + phosphoenolpyruvate + H2O = 7-phospho-2-dehydro-3-deoxy-D-arabino-heptonate + phosphate
- AroB, 3-dehydroquinate synthetase (COG0337; EC 4.2.3.4): I8N54_RS09930 (WP_140192715.1, 367 aa)
  7-phospho-2-dehydro-3-deoxy-D-arabino-heptonate = 3-dehydroquinate + phosphate
- AroQ, 3-dehydroquinate dehydratase (COG0757; EC 4.2.1.10): I8N54_RS18380 (WP_140195209.1, 144 aa)
  3-dehydroquinate = 3-dehydroshikimate + H2O
- AroE, Shikimate 5-dehydrogenase (COG0169; EC 1.1.1.25): I8N54_RS18710 (WP_140195088.1, 277 aa)
  shikimate + NADP(+) = 3-dehydroshikimate + NADPH + H(+)
- AroK, Shikimate kinase (COG0703; EC 2.7.1.71): I8N54_RS09935 (WP_140192714.1, 198 aa)
  shikimate + ATP = 3-phosphoshikimate + ADP + H(+)
- AroA, 5-enolpyruvylshikimate-3-phosphate synthase (COG0128; EC 2.5.1.19): I8N54_RS16285 (WP_140196372.1, 447 aa)
  3-phosphoshikimate + phosphoenolpyruvate = 5-O-(1-carboxyvinyl)-3-phosphoshikimate + phosphate
- AroC, Chorismate synthase (COG0082; EC 4.2.3.5): I8N54_RS00185 (WP_140194578.1, 369 aa)
  5-O-(1-carboxyvinyl)-3-phosphoshikimate = chorismate + phosphate
- PheA, Chorismate mutase (COG1605; EC 5.4.99.5): I8N54_RS02320 (WP_140194118.1, 107 aa)
  chorismate = prephenate
- PheA2, Prephenate dehydratase (COG0077; EC 4.2.1.51): I8N54_RS17180 (WP_140196683.1, 285 aa)
  prephenate + H(+) = 3-phenylpyruvate + CO2 + H2O
- TyrA, Prephenate dehydrogenase (COG0287; EC 1.3.1.12): I8N54_RS14970 (WP_140195924.1, 307 aa)
  prephenate + NAD(+) = 3-(4-hydroxyphenyl)pyruvate + CO2 + NADH
- TrpE, Anthranilate/para-aminobenzoate synthases component I (COG0147): I8N54_RS08625 (WP_140192952.1, 504 aa)
- PabA, Anthranilate/para-aminobenzoate synthase component II (glutamine amidotransferase) (COG0512): I8N54_RS08610 (WP_140192955.1, 193 aa)
- TrpD, Anthranilate phosphoribosyltransferase glycosyltransferase domain (COG0547; EC 2.4.2.18): I8N54_RS08605 (WP_140192956.1, 339 aa)
  N-(5-phospho-beta-D-ribosyl)anthranilate + diphosphate = 5-phospho-alpha-D-ribose 1-diphosphate + anthranilate
- TrpF, Phosphoribosylanthranilate isomerase (COG0135; EC 5.3.1.24): I8N54_RS16260 (WP_140196365.1, 213 aa)
  N-(5-phospho-beta-D-ribosyl)anthranilate = 1-(2-carboxyphenylamino)-1-deoxy-D-ribulose 5-phosphate
- TrpC, Indole-3-glycerol phosphate synthase (COG0134; EC 4.1.1.48): I8N54_RS08600 (WP_140192957.1, 269 aa)
  1-(2-carboxyphenylamino)-1-deoxy-D-ribulose 5-phosphate + H(+) = (1S,2R)-1-C-(indol-3-yl)glycerol 3-phosphate + CO2 + H2O
- TrpA, Tryptophan synthase alpha chain (COG0159; EC 4.2.1.20): I8N54_RS02660 (WP_140194051.1, 263 aa)
  (1S,2R)-1-C-(indol-3-yl)glycerol 3-phosphate + L-serine = D-glyceraldehyde 3-phosphate + L-tryptophan + H2O
- TrpB, Tryptophan synthase beta chain (COG0133; EC 4.2.1.20): I8N54_RS16255 (WP_140196364.1, 407 aa)
  (1S,2R)-1-C-(indol-3-yl)glycerol 3-phosphate + L-serine = D-glyceraldehyde 3-phosphate + L-tryptophan + H2O
Not found in this genome: AroGA (COG2876), AroG1 (COG0722), AroD (COG0710), AroK2 (COG1685), AroH (COG4401), TrpB2 (COG1350)
